# Chromatin organisation > nucleosome remodeling > other chromatin remodeling activities > Rad5/16-like group > chromatin remodeling factor (Rad5-like)

Organism: Lotus japonicus
Source: MapMan bin assignment (MapMan store resource 543)

Genes assigned to this bin (2):
- lotjagi3g1v0467700
- lotjagi3g1v0469700

Identifier: 12.4.8.3.2
Parent bin: Chromatin organisation > nucleosome remodeling > other chromatin remodeling activities > Rad5/16-like group
